UDP-α-D-glucose biosynthesis I

Organism: Prunus persica
Source: PpersicaCyc enzyme list, placed on PMN pathways by enzyme name (computationally predicted pathway/genome database)

Identifier: PWY-7343
Synonyms: UDP-D-glucose biosynthesis
Pathway class: UDP-sugar Biosynthesis
Part of: sucrose biosynthesis I (from photosynthesis)
Evidence in the reference record: experimental

Summary (from the reference record of this pathway):
D-glucose is an extremely abundant monosaccharide that is used as an energy source in most organisms, from bacteria to humans. In humans D-glucose is the key source of energy, through aerobic respiration, but other organisms can also metabolize glucose by anaerobic respiration and fermentation. D-Glucose is also used as a precursor for the synthesis of several important substances, such as cellulose and chitin. Many organisms store glucose as an energy and carbon reserve in the form of polymers such as starch and glycogen. In addition, D-glucose is often added onto certain proteins and lipids through glycosylation, which is often critical for their functioning. The form of D-glucose used in biosynthesis is the activated sugar-nucleotide form, and usually the UDP-derived form UDP-α-D-glucose. This common activated form of glucose participates in a variety of enzymatic reactions in the cell, including the synthesis of many polysaccharaides (such as glycogen, starch, laminarin and cellulose), disaccharides (such as sucrose and α,α-trehalose) and a very large number of β-glucosides. It is also the starting molecule for the synthesis of many modified sugars that participate in the synthesis of surface polysaccharides such as the O-antigens of Gram-negative bacteria and the S-layer of Gram-positive bacteria (see superpathway of UDP-glucose-derived O-antigen building blocks biosynthesis). UDP-α-D-glucose can be converted by the enzyme EC 5.1.3.2, UDP-glucose 4-epimerase into UDP-α-D-galactose, which is a precursor for many polysaccharides on its own. It has been suggested that UDP-D-glucose can also act as an extracellular signaling molecule [PMID 12695547].

Reaction steps:
1. D-glucopyranose 6-phosphate <=> α-D-glucopyranose 1-phosphate (EC 5.4.2.2; PHOSPHOGLUCMUT-RXN)
   enzyme: phosphoglucomutase, encoded by Prupe.2G213100, Prupe.1G329200, Prupe.2G286900, Prupe.1G330700
2. α-D-glucopyranose 1-phosphate + UTP + H+ <=> UDP-α-D-glucose + diphosphate (EC 2.7.7.64, 2.7.7.9; GLUC1PURIDYLTRANS-RXN)
   no enzyme is linked to this step in the database

Genes (4): Prupe.2G213100, Prupe.1G329200, Prupe.2G286900, Prupe.1G330700
